Hydrogen sulfide biosynthesis in Arenibacter echinorum

Class: Sulfur metabolism. Proteins placed by automatic annotation (unreviewed entries).

Sub-pathway: sulfite from sulfate
Step 2 of 3: adenylyl-sulfate kinase (EC 2.7.1.25). Genes: cysC (LV92_00773, A0A327RGN6)
  adenosine 5'-phosphosulfate + ATP = 3'-phosphoadenylyl sulfate + ADP + H(+) [RHEA:24152]
